Folate biosynthesis in Actinomadura graeca 32-07

Genome GCF_019175365.1 (Actinomycetota); 7 of 9 orthologous groups present.

- FolE, GTP cyclohydrolase I (COG0302; EC 3.5.4.16): AGRA3207_RS23335 (WP_231329180.1, 204 aa), AGRA3207_RS37290 (WP_231332078.1, 234 aa)
  GTP + H2O = 7,8-dihydroneopterin 3'-triphosphate + formate + H(+)
- NIF3, GTP cyclohydrolase II (COG0327; EC 3.5.4.16): AGRA3207_RS07425 (WP_231333814.1, 273 aa)
  GTP + H2O = 7,8-dihydroneopterin 3'-triphosphate + formate + H(+)
- FolB, Dihydroneopterin aldolase (COG1539; EC 4.1.2.25): AGRA3207_RS23350 (WP_231329183.1, 121 aa)
  7,8-dihydroneopterin = 6-hydroxymethyl-7,8-dihydropterin + glycolaldehyde
- FolK, 7,8-dihydro-6-hydroxymethylpterin-pyrophosphokinase (COG0801; EC 2.7.6.3): AGRA3207_RS23355 (WP_231329184.1, 195 aa)
  6-hydroxymethyl-7,8-dihydropterin + ATP = (7,8-dihydropterin-6-yl)methyl diphosphate + AMP + H(+)
- FolP, Dihydropteroate synthase (COG0294; EC 2.5.1.15): AGRA3207_RS23340 (WP_231329181.1, 311 aa), AGRA3207_RS38590 (WP_231332305.1, 281 aa)
  (7,8-dihydropterin-6-yl)methyl diphosphate + 4-aminobenzoate = 7,8-dihydropteroate + diphosphate
- FolC, Folylpolyglutamate synthase/Dihydrofolate synthase (COG0285; EC 6.3.2.12;EC 6.3.2.17): AGRA3207_RS08640 (WP_231336263.1, 456 aa), AGRA3207_RS08645 (WP_231336264.1, 409 aa)
  7,8-dihydropteroate + L-glutamate + ATP = 7,8-dihydrofolate + ADP + phosphate + H(+); (6S)-5,6,7,8-tetrahydrofolyl-(gamma-L-Glu)(n) + L-glutamate + ATP = (6S)-5,6,7,8-tetrahydrofolyl-(gamma-L-Glu)(n+1) + ADP + phosphate + H(+)
- FolA, Dihydrofolate reductase (COG0262; EC 1.5.1.3): AGRA3207_RS01385 (WP_231332723.1, 182 aa), AGRA3207_RS01405 (WP_231332725.1, 193 aa), AGRA3207_RS01565 (WP_231332756.1, 179 aa), AGRA3207_RS04485 (WP_231333276.1, 198 aa), AGRA3207_RS09775 (WP_231334252.1, 207 aa), AGRA3207_RS17375 (WP_231335705.1, 196 aa), AGRA3207_RS18575 (WP_231335984.1, 215 aa), AGRA3207_RS20675 (WP_231328692.1, 197 aa), AGRA3207_RS21185 (WP_231328779.1, 197 aa), AGRA3207_RS21865 (WP_231328900.1, 206 aa), AGRA3207_RS21870 (WP_231328901.1, 180 aa), AGRA3207_RS22245 (WP_231328972.1, 196 aa), AGRA3207_RS22250 (WP_231328973.1, 192 aa), AGRA3207_RS22255 (WP_231328974.1, 197 aa), AGRA3207_RS23175 (WP_231329150.1, 180 aa), AGRA3207_RS23250 (WP_231329164.1, 205 aa), AGRA3207_RS25310 (WP_231329501.1, 199 aa), AGRA3207_RS25400 (WP_231329518.1, 206 aa), AGRA3207_RS27465 (WP_231329888.1, 186 aa), AGRA3207_RS30090 (WP_231330509.1, 205 aa), AGRA3207_RS35055 (WP_231331535.1, 191 aa)
  (6S)-5,6,7,8-tetrahydrofolate + NADP(+) = 7,8-dihydrofolate + NADPH + H(+)
Not found in this genome: FolE2 (COG1469), PhoA (COG1785)
